tRNA modification in Pseudohalocynthiibacter aestuariivivens RR4-35

Genome GCF_011040495.1 (Alphaproteobacteria); 33 of 67 orthologous groups present.

- DusA, tRNA-dihydrouridine synthase (COG0042; EC 1.3.1.91): G5B38_RS02135 (WP_241188167.1, 331 aa), G5B38_RS05215 (WP_165192982.1, 332 aa)
- MiaA, tRNA A37 N6-isopentenylltransferase MiaA (COG0324; EC 2.5.1.75): G5B38_RS01770 (WP_165192146.1, 291 aa)
- MiaB, tRNA A37 methylthiotransferase MiaB (COG0621; EC 2.8.4.3): G5B38_RS04510 (WP_165192718.1, 441 aa), G5B38_RS10050 (WP_165194554.1, 416 aa), G5B38_RS17015 (WP_165197000.1, 459 aa)
- TsaB, tRNA A37 threonylcarbamoyladenosine modification protein TsaB (COG1214): G5B38_RS13575 (WP_165195763.1, 218 aa)
- TsaC, tRNA A37 threonylcarbamoyladenosine synthetase subunit TsaC/SUA5/YrdC (COG0009; EC 2.7.7.87): G5B38_RS09480 (WP_165197796.1, 316 aa)
- TsaD, tRNA A37 threonylcarbamoyltransferase TsaD (COG0533; EC 2.3.1.234): G5B38_RS07615 (WP_165193760.1, 365 aa)
- TsaE, tRNA A37 threonylcarbamoyladenosine biosynthesis protein TsaE (COG0802): G5B38_RS11980 (WP_165195209.1, 158 aa)
- TrmB, tRNA G46 N7-methylase TrmB (COG0220; EC 2.1.1.33): G5B38_RS04465 (WP_165192702.1, 237 aa)
- TrmD, tRNA G37 N-methylase TrmD (COG0336; EC 2.1.1.228): G5B38_RS14410 (WP_165196055.1, 268 aa)
- MnmA, tRNA U34 2-thiouridine synthase MnmA/TrmU, contains the PP-loop ATPase domain (COG0482; EC 2.8.1.13): G5B38_RS01835 (WP_165192159.1, 381 aa)
- MnmC, tRNA U34 5-methylaminomethyl-2-thiouridine-forming methyltransferase MnmC (COG4121; EC 2.1.1.61): G5B38_RS07760 (WP_165193806.1, 225 aa)
- MnmE, tRNA U34 5-carboxymethylaminomethyl modifying GTPase MnmE/TrmE (COG0486): G5B38_RS11870 (WP_165195168.1, 428 aa)
- MnmG, tRNA U34 5-carboxymethylaminomethyl modifying enzyme MnmG/GidA (COG0445): G5B38_RS11865 (WP_165195167.1, 625 aa)
- PcnB, tRNA nucleotidyltransferase/poly(A) polymerase (COG0617; EC 2.7.7.72): G5B38_RS11745 (WP_165195123.1, 385 aa)
- QueA, S-adenosylmethionine:tRNA-ribosyltransferase-isomerase (queuine synthetase) (COG0809; EC 2.4.99.17): G5B38_RS03230 (WP_165192405.1, 363 aa)
- QueC, 7-cyano-7-deazaguanine synthase (queuosine biosynthesis) (COG0603; EC 6.3.4.20): G5B38_RS21865 (WP_165198711.1, 197 aa)
- QueG, Epoxyqueuosine reductase QueG (queuosine biosynthesis) (COG1600; EC 1.17.99.6): G5B38_RS12785 (WP_165195489.1, 357 aa), G5B38_RS14725 (WP_165196169.1, 221 aa)
- SpoU, tRNA G18 (ribose-2'-O)-methylase SpoU (COG0566; EC 2.1.1.34): G5B38_RS18305 (WP_165197419.1, 259 aa)
- TadA, tRNA(Arg) A34 adenosine deaminase TadA (COG0590; EC 3.5.4.33): G5B38_RS04375 (WP_165192669.1, 151 aa)
- RluF, tRNA(Tyr)-35 pseudouridylate synthase RluF (COG1187): G5B38_RS00800 (WP_165191967.1, 181 aa), G5B38_RS04380 (WP_165192671.1, 263 aa)
- Tgt, Queuine/archaeosine tRNA-ribosyltransferase (COG0343; EC 2.4.2.29): G5B38_RS02665 (WP_165197591.1, 375 aa)
- TilS, tRNA(Ile)-lysidine synthase TilS/MesJ or tRNA-C32 2-thiocytidine synthase TtcA (COG0037; EC 6.3.4.19;EC 2.8.1.-): G5B38_RS14760 (WP_165196183.1, 297 aa), G5B38_RS15185 (WP_241188116.1, 416 aa), G5B38_RS19560 (WP_165198439.1, 2682 aa)
- Trm4, tRNA-C34 or C48 C5-methylase Trm4/Trm9 (COG0144; EC:2.1.1.229;EC 2.1.1.-): G5B38_RS01705 (WP_165192135.1, 388 aa), G5B38_RS11560 (WP_165195057.1, 430 aa)
- Trm7, tRNA-C32/G34 (ribose-2'-O)-methylase Trm7 (COG0293; EC 2.1.1.205): G5B38_RS00900 (WP_165191986.1, 238 aa)
- TrmA, tRNA/tmRNA/rRNA uracil-C5-methylase, TrmA/RlmC/RlmD family (COG2265; EC 2.1.1.35;EC 2.1.1.189;EC 2.1.1.190): G5B38_RS11740 (WP_165195121.1, 407 aa)
- TrmFO, Folate-dependent tRNA-U54 methylase TrmFO/GidA (COG1206; EC 2.1.1.74): G5B38_RS01900 (WP_165192167.1, 455 aa)
- TrmJ, tRNA-C32,U32 (ribose-2'-O)-methylase TrmJ or a related methyltransferase (COG0565; EC 2.1.1.200): G5B38_RS01085 (WP_165192020.1, 248 aa)
- CmoB, tRNA-U34 carboxymethyltransferase CmoB (COG0500; EC 2.5.1.-): G5B38_RS16505 (WP_165196816.1, 209 aa)
- CmoM, tRNA-U34 5-carboxymethoxyuridine methylase CmoM (COG2227; EC:2.1.1.-): G5B38_RS01515 (WP_165192102.1, 236 aa), G5B38_RS04895 (WP_165192863.1, 220 aa), G5B38_RS11680 (WP_165195097.1, 247 aa), G5B38_RS16310 (WP_165196742.1, 206 aa)
- TapT, tRNA-U47 aminocarboxypropyltransferase TapT (COG1187; EC:2.5.1.25): G5B38_RS00800 (WP_165191967.1, 181 aa), G5B38_RS04380 (WP_165192671.1, 263 aa)
- TrmN6, tRNA1(Val) A37 N6-methylase TrmN6 (COG4123; EC 2.1.1.223): G5B38_RS15950 (WP_165196614.1, 252 aa)
- TruA, tRNA-U38,U39,U40 pseudouridine synthase TruA (COG0101; EC 5.4.99.12): G5B38_RS13475 (WP_165195730.1, 256 aa)
- TruB, tRNA-U55 pseudouridine synthase TruB (COG0130; EC 5.4.99.25): G5B38_RS11510 (WP_165197838.1, 308 aa)
Not found in this genome: MiaE (COG4445), TcdA (COG1179), Bud32 (COG3642), Pcc1 (COG2892), Trm11 (COG1041), QueD (COG0720), QueE (COG0602), QueFC (COG0780), CCA1 (COG1746), Cgi121 (COG1617), Gcd14 (COG2519), Pus10 (COG1258), SEN2 (COG1676), SelU (COG2603), Tan1 (COG1818), Thg1 (COG4021), TiaS (COG1571), TmcA (COG1444), TmcAL (COG1323), Trl1 (COG5324), Trm5 (COG2520), Dcm (COG0270), TrmK (COG2384), TrmL (COG0219), TrmO (COG1720), TrmR (COG4122), TrmY (COG1901), Trm1 (COG1867), Trm10 (COG2419), Trm14 (COG0116), TruD (COG0585), Tyw1 (COG0731), Tyw3 (COG1590),  (COG2117)
